Amino Acid Metabolism in Pelosinus fermentans JBW45
Subsystem of EMBL GEMs Pelosinus fermentans JBW45, a genome-scale metabolic model of Pelosinus fermentans JBW45. It holds 8 reactions and 11 genes.
The model file names no subsystems; reactions are grouped by the subsystem or pathway that their identifiers have in BiGG, VMH, KEGG or MetaCyc, so a group may be only a fragment of its pathway.

1. L-alanine dehydrogenase, EC 1.4.1.1
   L-Alanine + H2O + Nicotinamide adenine dinucleotide -> H+ + Nicotinamide adenine dinucleotide - reduced + Ammonium + Pyruvate  (cytosol)
   Genes: WP_007954965.1

2. Carboxyspermidine dehydrogenase, EC 1.5.1.43
   L-Aspartate 4-semialdehyde + H+ + Nicotinamide adenine dinucleotide phosphate - reduced + Putrescine -> H2O + Nicotinamide adenine dinucleotide phosphate + Carboxyspermidine  (cytosol)
   Genes: WP_007960155.1

3. Carboxynorspermidine decarboxylase, EC 4.1.1.96
   H+ + Carboxyspermidine -> CO2 + Spermidine  (cytosol)
   Genes: WP_007960154.1

4. LL-diaminopimelate aminotransferase, EC 2.6.1.83
   LL-2,6-Diaminoheptanedioate + 2-Oxoglutarate -> L-Glutamate + H+ + H2O + 2,3,4,5-Tetrahydrodipicolinate  (cytosol)
   Genes: WP_007959991.1

5. Ornithine transacetylase, EC 2.3.1.35
   N2-Acetyl-L-ornithine + L-Glutamate <-> N-Acetyl-L-glutamate + Ornithine  (cytosol)
   Genes: WP_007959932.1 or WP_007961597.1

6. Phenylacetate-CoA ligase (hydroxyphenylacetate), EC 6.2.1.-
   ATP + Coenzyme A + 4-Hydroxyphenylacetate -> AMP + Diphosphate + 4 Hydroxyphenylacetyl CoA C29H42N7O18P3S  (cytosol)
   Genes: WP_007954983.1 or WP_007955811.1 or WP_007960435.1

7. Phenylacetate-CoA ligase (indoleacetate)
   ATP + Coenzyme A + Indole 3 acetate -> AMP + Diphosphate + S-2-(indol-3-yl)acetyl-CoA  (cytosol)
   Genes: WP_007954983.1 or WP_007955811.1 or WP_007960435.1

8. Pyridoxal-5-phosphate synthase
   Glyceraldehyde 3-phosphate + L-Glutamine + Alpha-D-Ribose 5-phosphate -> L-Glutamate + H+ + 3 H2O + Phosphate + Pyridoxal 5'-phosphate  (cytosol)
   Genes: WP_007953713.1 and WP_007953714.1